Organism: [Ruminococcus] lactaris ATCC 29176. Proteins placed by automatic annotation (unreviewed entries).

Sub-pathway: CDP-diacylglycerol from sn-glycerol 3-phosphate
Step 3 of 3: phosphatidate cytidylyltransferase (EC 2.7.7.41). Genes: cdsA (RUMLAC_01970, B5CR70)
  a 1,2-diacyl-sn-glycero-3-phosphate + CTP + H(+) = a CDP-1,2-diacyl-sn-glycerol + diphosphate [RHEA:16229]

Pathway: CDP-diacylglycerol biosynthesis (phospholipid metabolism) in [Ruminococcus] lactaris ATCC 29176.
